Organism: Sphaerimonospora thailandensis. Proteins placed by automatic annotation (unreviewed entries).

Other members. Genes: efp (Mth01_04610, A0A8J3VXR5)

Pathway: polypeptide chain elongation (protein biosynthesis) in Sphaerimonospora thailandensis.
